A KEGG organism pathway
Organism: Aspergillus nidulans (Eukaryotes > Fungi > Ascomycetes > Eurotiomycetes)
Genes are placed on KEGG's reference pathway by orthology. The organism may not use every step.

Genes:
ANIA_01416: hypothetical protein [K01207; EC 3.2.1.52]
ANIA_02870: protein ngn15 [K01207; EC 3.2.1.52]

This pathway is beta-Lactam resistance - Aspergillus nidulans.
KEGG pathway ani01501
Class: Human Diseases > Drug resistance: antimicrobial
